Pathway: ABC transporters - Phycicoccus sp. HDW14
KEGG pathway phw02010
Organism: Phycicoccus sp. HDW14 (Prokaryotes > Bacteria > Actinomycetota > Phycicoccus)
The steps and any description are KEGG's general ones. This genome's genes are matched to them by orthology.
Class: Environmental Information Processing > Membrane transport

## Interactions and regulation (reference wiring, genes placed by orthology)
* Key: -> activation, -| inhibition, => induced expression, =| repressed expression, --- binding, -+- dissociation, ..> indirect effect, -/- lost interaction, ... state change.
* Sulfate/Thiosulfate is linked to the complex of cysA + G7075_03560 [cysW] + cysT (relation type not given)
* Orthophosphate is linked to the complex of G7075_14015 [pstB] + pstA + pstC + pstS (relation type not given)
* Lipo-oligosaccharide is linked to the complex of G7075_08765 [nodI] + G7075_08755 [nodJ]/G7075_08760 [nodJ] (relation type not given)
* Hemine is linked to the complex of G7075_14405 [hrtA] + G7075_14400 [hrtB] (relation type not given)
* Spermidine/Putrescine is linked to the complex of G7075_03790 [potA]/G7075_04125 [potA] + G7075_03795 [potB] + G7075_03800 [potC]/G7075_04140 [potC] + G7075_04130 [potD] (relation type not given)
* Molybdate is linked to the complex of modB + modA (relation type not given)
* L-Glutamate is linked to the complex of G7075_08310 [gluA] + G7075_08320 [gluC] (relation type not given)
* Maltose/Maltodextrin is linked to ugpC (relation type not given)
* Betaine/Choline/L-Proline is linked to the complex of G7075_02100 [proV] + G7075_02090 [proW]/G7075_02095 [proW] + G7075_02085 [proX] (relation type not given)
* Betaine/Choline/L-Proline is linked to the complex of G7075_15220 [opuA] + G7075_15210 [opuBD]/G7075_15215 [opuBD] + G7075_15205 [opuC] (relation type not given)
* Galactose oligosaccharide/Cyclomaltodextrin/Maltodextrin is linked to ugpC (relation type not given)
* L-Valine/L-Leucine/L-Isoleucine is linked to the complex of G7075_07105 [livF] + G7075_07100 [livG] + G7075_07090 [livH] + G7075_07085 [livK] (relation type not given)
* Melibiose/Raffinose/Isomaltotriose is linked to the complex of ugpC + G7075_16005 [msmG]/G7075_18910 [msmG] + G7075_16000 [msmF]/G7075_18905 [msmF] + G7075_18900 [msmE] (relation type not given)
* Mannitol/D-Sorbitol is linked to the complex of ugpC + G7075_15070 [smoG] + G7075_15075 [smoF] + G7075_15080 [smoE] (relation type not given)
* Sucrose/Maltose/alpha,alpha-Trehalose is linked to the complex of G7075_05505 [aglE] + ugpC + G7075_05495 [aglG] + G7075_05500 [aglF] (relation type not given)
* Oligopeptide is linked to the complex of G7075_02380 [oppF] + G7075_02375 [oppD] + G7075_02365 [oppB] + G7075_02360 [oppA] (relation type not given)
* Cellobiose is linked to ugpC (relation type not given)
* alpha-1,5-L-Arabinobiose/alpha-1,5-L-Arabinotriose/alpha-1,5-L-Arabinotetraose is linked to ugpC (relation type not given)
* Chitobiose is linked to the complex of G7075_00630 [dasC] + G7075_00635 [dasB] + G7075_00640 [dasA] + ugpC (relation type not given)
* Phospholipid is linked to the complex of G7075_00970 [mlaF] + G7075_00975 [mlaE]/G7075_00980 [mlaE] + G7075_00985 [mlaD] group (G7075_00985 [mlaD], G7075_00990 [mlaD], G7075_00995 [mlaD], G7075_01000 [mlaD], G7075_01010 [mlaD]) (relation type not given)
* Coelichelin/Fe-enterobactin is linked to the complex of G7075_15690 [fagD] + G7075_15675 [fepC] + G7075_15680 [fepG] (relation type not given)
* D-Glucose/D-Mannose is linked to ugpC (relation type not given)
* Adenosine/Inosine/Uridine is linked to the complex of G7075_17205 [bmpA] + G7075_17195 [nupC] + G7075_17190 [nupA] + G7075_17200 [nupB] (relation type not given)
* Zinc cation is linked to the complex of G7075_08420 [znuC] + G7075_08425 [znuB] + G7075_08415 [znuA] (relation type not given)
* D-Xylose is linked to the complex of G7075_18085 [xylG] + G7075_18090 [xylH] + G7075_18080 [xylF] (relation type not given)
* AI-2/D-Ribose/D-Xylose is linked to the complex of G7075_10865 [rbsC] + G7075_10870 [rbsB] (relation type not given)
* Cobalt ion is linked to the complex of cbiQ + G7075_06655 [cbiM] + G7075_06640 [cbiO] + G7075_06650 [cbiN] (relation type not given)
* Nickel is linked to the complex of cbiQ + G7075_06655 [cbiM] + G7075_06640 [cbiO] (relation type not given)
* Biotin is linked to G7075_13305 [bioY] (relation type not given)
* D-Fructose is linked to the complex of G7075_15115 [frcA] + G7075_15120 [frcC] + G7075_15125 [frcB] (relation type not given)
* Biotin is linked to the complex of G7075_09205 [ecfT] + G7075_13305 [bioY] (relation type not given)

## Genes
* G7075_03550: sulfate ABC transporter substrate-binding protein [K23163]
* cysT (G7075_03555): sulfate ABC transporter permease subunit CysT [K02046]
* G7075_03560: sulfate ABC transporter permease [K02047]
* cysA (G7075_03565): sulfate ABC transporter ATP-binding protein [K02045; EC 7.3.2.3]
* modA (G7075_18030): molybdate ABC transporter substrate-binding protein [K02020]
* modB (G7075_18035): molybdate ABC transporter permease subunit [K02018]
* G7075_04130: spermidine/putrescine ABC transporter substrate-binding protein [K11069]
* G7075_03800: ABC transporter permease [K11070]
* G7075_04140: ABC transporter permease [K11070]
* G7075_03795: ABC transporter permease [K11071]
* G7075_03790: ABC transporter ATP-binding protein [K11072; EC 7.6.2.11]
* G7075_04125: ABC transporter ATP-binding protein [K11072; EC 7.6.2.11]
* G7075_02085: ABC transporter substrate-binding protein [K02002]
* G7075_02090: hypothetical protein [K02001]
* G7075_02095: ABC transporter permease subunit [K02001]
* G7075_02100: betaine/proline/choline family ABC transporter ATP-binding protein [K02000; EC 7.6.2.9]
* G7075_15205: ABC transporter substrate-binding protein [K05845]
* G7075_15210: ABC transporter permease subunit [K05846]
* G7075_15215: ABC transporter permease [K05846]
* G7075_15220: ATP-binding cassette domain-containing protein [K05847; EC 7.6.2.9]
* ugpC (G7075_13760): sn-glycerol-3-phosphate ABC transporter ATP-binding protein UgpC [K10112; EC 7.5.2.-]
* G7075_18900: extracellular solute-binding protein [K10117]
* G7075_16000: sugar ABC transporter permease [K10118]
* G7075_18905: sugar ABC transporter permease [K10118]
* G7075_16005: carbohydrate ABC transporter permease [K10119]
* G7075_18910: carbohydrate ABC transporter permease [K10119]
* G7075_15080: sugar ABC transporter substrate-binding protein [K10227]
* G7075_15075: sugar ABC transporter permease [K10228]
* G7075_15070: carbohydrate ABC transporter permease [K10229]
* G7075_05505: carbohydrate ABC transporter substrate-binding protein [K10232]
* G7075_05500: sugar ABC transporter permease [K10233]
* G7075_05495: carbohydrate ABC transporter permease [K10234]
* G7075_00640: extracellular solute-binding protein [K17329]
* G7075_00635: sugar ABC transporter permease [K17330]
* G7075_00630: carbohydrate ABC transporter permease [K17331]
* G7075_00985: MCE family protein [K02067]
* G7075_00990: MCE family protein [K02067]
* G7075_00995: MCE family protein [K02067]
* G7075_01000: MCE family protein [K02067]
* G7075_01010: MCE family protein [K02067]
* G7075_00975: ABC transporter permease [K02066]
* G7075_00980: ABC transporter permease [K02066]
* G7075_00970: ABC transporter ATP-binding protein [K02065]
* G7075_17205: BMP family ABC transporter substrate-binding protein [K07335]
* G7075_17200: ABC transporter permease [K23535]
* G7075_17195: ABC transporter permease [K23536]
* G7075_17190: ABC transporter ATP-binding protein [K23537]
* G7075_10870: ABC transporter substrate-binding protein [K10439]
* G7075_10865: ABC transporter permease [K10440]
* G7075_18080: sugar ABC transporter substrate-binding protein [K10543]
* G7075_18090: sugar ABC transporter permease [K10544]
* G7075_18085: sugar ABC transporter ATP-binding protein [K10545; EC 7.5.2.10]
* G7075_15125: sugar ABC transporter substrate-binding protein [K10552]
* G7075_15120: ABC transporter permease [K10553]
* G7075_15115: sugar ABC transporter ATP-binding protein [K10554]
* pstS (G7075_14000): phosphate ABC transporter substrate-binding protein PstS [K02040]
* pstC (G7075_14005): phosphate ABC transporter permease subunit PstC [K02037]
* pstA (G7075_14010): phosphate ABC transporter permease PstA [K02038]
* G7075_14015: phosphate ABC transporter ATP-binding protein [K02036; EC 7.3.2.1]
* G7075_08320: amino acid ABC transporter permease [K10006]
* G7075_08310: amino acid ABC transporter ATP-binding protein [K10008; EC 7.4.2.1]
* G7075_07085: branched-chain amino acid ABC transporter substrate-binding protein [K01999]
* G7075_07090: branched-chain amino acid ABC transporter permease [K01997]
* G7075_07100: ABC transporter ATP-binding protein [K01995]
* G7075_07105: ABC transporter ATP-binding protein [K01996]
* G7075_02360: ABC transporter substrate-binding protein [K15580]
* G7075_02365: ABC transporter permease [K15581]
* G7075_02375: ABC transporter ATP-binding protein [K15583]
* G7075_02380: dipeptide ABC transporter ATP-binding protein [K10823]
* G7075_15690: iron-siderophore ABC transporter substrate-binding protein [K25286]
* G7075_15680: iron ABC transporter permease [K23187]
* G7075_15675: ABC transporter ATP-binding protein [K23188; EC 7.2.2.17, 7.2.2.-]
* G7075_08415: zinc ABC transporter substrate-binding protein [K09815]
* G7075_08425: metal ABC transporter permease [K09816]
* G7075_08420: metal ABC transporter ATP-binding protein [K09817; EC 7.2.2.20]
* G7075_06650: cobalt ABC transporter permease [K02009]
* G7075_06655: energy-coupling factor ABC transporter permease [K02007]
* cbiQ (G7075_06645): cobalt ECF transporter T component CbiQ [K02008]
* G7075_06640: ABC transporter ATP-binding protein [K02006]
* G7075_13305: biotin transporter BioY [K03523]
* G7075_09205: energy-coupling factor transporter transmembrane protein EcfT [K16785]
* G7075_08755: ABC transporter permease [K09694]
* G7075_08760: ABC transporter permease [K09694]
* G7075_08765: ABC transporter ATP-binding protein [K09695]
* G7075_14400: ABC transporter permease [K09813]
* G7075_14405: ABC transporter ATP-binding protein [K09814; EC 7.6.2.-]
* G7075_09995: ABC transporter permease [K09811]
* ftsE (G7075_10000): cell division ATP-binding protein FtsE [K09812]
* G7075_19455: ABC transporter ATP-binding protein [K18887]
* cydC (G7075_15475): thiol reductant ABC exporter subunit CydC [K16012]
* cydD (G7075_15470): thiol reductant ABC exporter subunit CydD [K16013]
* G7075_16015: ABC-F family ATP-binding cassette domain-containing protein [K18230]
